[NiFe] hydrogenase maturation in Streptomyces kanamyceticus

Class: Protein modification. Proteins placed by automatic annotation (unreviewed entries).

Member. Genes: hypF (CP970_03640, A0A5J6G5Y5)
  C-terminal L-cysteinyl-[HypE protein] + carbamoyl phosphate + ATP + H2O = C-terminal S-carboxamide-L-cysteinyl-[HypE protein] + AMP + phosphate + diphosphate + H(+) [RHEA:55636]
